Galactose metabolism in Streptomyces gilvosporeus

Class: Carbohydrate metabolism. Proteins placed by automatic annotation (unreviewed entries).

Member: galactokinase (EC 2.7.1.6). Genes: galK (B1H19_17305, A0A1V0U2R3)
  alpha-D-galactose + ATP = alpha-D-galactose 1-phosphate + ADP + H(+) [RHEA:13553]
Member: UDP-glucose--hexose-1-phosphate uridylyltransferase (EC 2.7.7.12). Genes: B1H19_17315 (A0A1V0U2X1)
  alpha-D-galactose 1-phosphate + UDP-alpha-D-glucose = alpha-D-glucose 1-phosphate + UDP-alpha-D-galactose [RHEA:13989]
Member: UDP-glucose 4-epimerase (EC 5.1.3.2). Genes: B1H19_16485 (A0A1V0TRH3), B1H19_17310 (A0A1V0TS26)
  UDP-alpha-D-glucose = UDP-alpha-D-galactose [RHEA:22168]
